Organism: Salvia hispanica

Inferred computationally, by protein orthology, from the curated rice pathway; names of forms and residue numbers follow that pathway's proteins.

Steps (the source gives no order):

Reaction 1: Localization of DEX1
Outputs: g41336
Compartment: endoplasmic reticulum membrane

Reaction 2: Localization of DPW
Outputs: g44230
Compartment: plastid

Participating genes (2): g41336, g44230

These steps make up the pathway: Anther and pollen development
Plant Reactome R-SHI-8986768; GO: anther development (GO:0048653)

Parent pathway: Reproductive structure development